One subsystem of AGORA2 Citrobacter freundii ERR2221339, a genome-scale metabolic model of Citrobacter freundii ERR2221339, version 2.01: 22 reactions and 16 genes.

1. oxidoreductase, EC 1.14.13.-
   2-Octaprenyl-3-methyl-6-methoxy-1,4-benzoquinone + NADPH + O2 → H2O + NADP+ + 2-Octaprenyl-3-methyl-5-hydroxy-6-methoxy-1,4-benzoquinone  (cytosol)
   Genes: ERR2221339.contigs.RAST.CDS.984

2. 3-demethylubiquinone-9 3-o-methyltransferase, EC 2.1.1.64
   S-Adenosyl-L-methionine + 2-Octaprenyl-3-methyl-5-hydroxy-6-methoxy-1,4-benzoquinone ⇌ S-Adenosyl-L-homocysteine + Ubiquinone-8  (cytosol)
   Genes: ERR2221339.contigs.RAST.CDS.3288

3. Chorismate pyruvate lyase, EC 4.1.3.40
   chorismate → 4-hydroxybenzoate + Pyruvate  (cytosol)
   Genes: ERR2221339.contigs.RAST.CDS.443

4. Hydroxybenzoate octaprenyltransferase, EC 2.5.1.39
   4-hydroxybenzoate + all-trans-Octaprenyl diphosphate → 3-Octaprenyl-4-hydroxybenzoate + Diphosphate  (cytosol)
   Genes: ERR2221339.contigs.RAST.CDS.444

5. Octaprenyl-hydroxybenzoate decarboxylase, EC 4.1.1.-
   3-Octaprenyl-4-hydroxybenzoate + H+ → 2-Octaprenylphenol + CO2  (cytosol)
   Genes: ERR2221339.contigs.RAST.CDS.110 or ERR2221339.contigs.RAST.CDS.2444 or ERR2221339.contigs.RAST.CDS.3218

6. R04987, EC 1.14.13.-
   2-Octaprenylphenol + H+ + NADPH + O2 → 2-Octaprenyl-6-hydroxyphenol + H2O + NADP+  (cytosol)
   Genes: ERR2221339.contigs.RAST.CDS.116

7. 2-octaprenyl-6-hydroxyphenol methylase, EC 2.1.1.222, 2.1.1.64
   2-Octaprenyl-6-hydroxyphenol + S-Adenosyl-L-methionine → 2-Octaprenyl-6-methoxyphenol + S-Adenosyl-L-homocysteine + H+  (cytosol)
   Genes: ERR2221339.contigs.RAST.CDS.3288

8. 2-octaprenyl-6-methoxyphenol hydroxylase, EC 1.14.13.-
   2-Octaprenyl-6-methoxyphenol + O2 → 2-Octaprenyl-6-methoxy-1,4-benzoquinone + H2O  (cytosol)
   Genes: ERR2221339.contigs.RAST.CDS.2580

9. 2-octaprenyl-6-methoxyphenol hydroxylase (anaerobic), EC 1.14.13.-
   2-Octaprenyl-6-methoxyphenol + 2 ATP + 3 H2O + NAD+ → 2-Octaprenyl-6-methoxy-1,4-benzoquinol + 2 ADP + 3 H+ + NADH + 2 phosphate  (cytosol)

10. 2-Octaprenyl-6-methoxy-benzoquinol methylase, EC 2.1.1.201
   2-Octaprenyl-6-methoxy-1,4-benzoquinol + S-Adenosyl-L-methionine → 2-Octaprenyl-3-methyl-6-methoxy- 1,4-benzoquinol + S-Adenosyl-L-homocysteine + H+  (cytosol)

11. 2-Octaprenyl-3-methyl-6-methoxy-1,4-benzoquinol hydroxylase (anaerobic), EC 1.14.13.-
   2-Octaprenyl-3-methyl-6-methoxy- 1,4-benzoquinol + 2 ATP + 3 H2O + NAD+ → 2-Octaprenyl-3-methyl-5-hydroxy-6-methoxy-1,4-benzoquinol + 2 ADP + 3 H+ + NADH + 2 phosphate  (cytosol)

12. 3-Dimethylubiquinonol 3-methyltransferase, EC 2.1.1.64
   2-Octaprenyl-3-methyl-5-hydroxy-6-methoxy-1,4-benzoquinol + S-Adenosyl-L-methionine → S-Adenosyl-L-homocysteine + H+ + Ubiquinol-8  (cytosol)

13. 2-Octaprenylphenol hydroxylase (anaerobic)
   2-Octaprenylphenol + 2 ATP + 3 H2O + NAD+ → 2-Octaprenyl-6-hydroxyphenol + 2 ADP + 3 H+ + NADH + 2 phosphate  (cytosol)

14. isochorismate synthase, EC 5.4.99.6
   chorismate ⇌ Isochorismate  (cytosol)
   Genes: ERR2221339.contigs.RAST.CDS.3260 or ERR2221339.contigs.RAST.CDS.1051 or ERR2221339.contigs.RAST.CDS.3260

15. 2-succinyl-5-enolpyruvyl-6-hydroxy-3-cyclohexene-1-carboxylic-acid synthase, EC 2.2.1.9
   2-Oxoglutarate + H+ + Isochorismate → 2-Succinyl-5-enolpyruvyl-6-hydroxy-3-cyclohexene-1-carboxylate + CO2  (cytosol)
   Genes: ERR2221339.contigs.RAST.CDS.3261

16. 2-succinyl-6-hydroxy-2,4-cyclohexadiene-1-carboxylate synthase, EC 4.2.99.20
   2-Succinyl-5-enolpyruvyl-6-hydroxy-3-cyclohexene-1-carboxylate → 2-Succinyl-6-hydroxy-2,4-cyclohexadiene-1-carboxylate + Pyruvate  (cytosol)
   Genes: ERR2221339.contigs.RAST.CDS.3262

17. O-succinylbenzoate-CoA synthase, EC 4.2.1.-
   2-Succinyl-6-hydroxy-2,4-cyclohexadiene-1-carboxylate → H2O + o-Succinylbenzoate  (cytosol)
   Genes: ERR2221339.contigs.RAST.CDS.3264

18. o-succinylbenzoate-CoA ligase, EC 6.2.1.26
   ATP + CoA + o-Succinylbenzoate → AMP + Diphosphate + O-Succinylbenzoyl-CoA  (cytosol)
   Genes: ERR2221339.contigs.RAST.CDS.3265

19. 1,4-dihydroxy-2-naphthoyl-CoA synthase
   H+ + O-Succinylbenzoyl-CoA → 1,4-Dihydroxy-2-naphthoyl-CoA + H2O  (cytosol)
   Genes: ERR2221339.contigs.RAST.CDS.3263

20. naphthoate synthase, EC 4.1.3.36
   O-Succinylbenzoyl-CoA → CoA + 1,4-Dihydroxy-2-naphthoate  (cytosol)
   Genes: ERR2221339.contigs.RAST.CDS.3263

21. 1,4-dihydroxy-2-naphthoate octaprenyltransferase, EC 2.5.1.74
   1,4-Dihydroxy-2-naphthoate + H+ + all-trans-Octaprenyl diphosphate → 2-Demethylmenaquinol 8 + CO2 + Diphosphate  (cytosol)

22. S-adenosylmethione:2-demthylmenaquinole methyltransferase (menaquinone 8), EC 2.1.1.163
   2-Demethylmenaquinol 8 + S-Adenosyl-L-methionine → S-Adenosyl-L-homocysteine + H+ + Menaquinol 8  (cytosol)

Subsystem: Ubiquinone and other terpenoid-quinone biosynthesis